Glycerophospholipid metabolism - Coregonus clupeaformis (lake whitefish)
KEGG pathway cclu00564
Organism: Coregonus clupeaformis (lake whitefish) (Eukaryotes > Animals > Fishes > other Teleostei)
Projected from a reference pathway through KEGG orthologs, so not all of it need apply to this organism.
Class: Metabolism > Lipid metabolism

Phosphatidylcholine (PC) biosynthesis, choline => PC (module M00090, complete in this genome)
(1) Choline => Choline phosphate. ATP + Choline <=> ADP + Choline phosphate (R01021, EC 2.7.1.32). Catalysed by choline/ethanolamine kinase: chka (121531885), 121531979, 121576359, 121576634.
(2) Choline phosphate => CDP-choline. CTP + Choline phosphate <=> Diphosphate + CDP-choline (R01890, EC 2.7.7.15). Catalysed by choline-phosphate cytidylyltransferase: 121579551, 121580789, 121541238, pcyt1ba (121549895), 121535073, 121569336.
(3) CDP-choline => Phosphatidylcholine. CDP-choline + 1,2-Diacyl-sn-glycerol <=> CMP + Phosphatidylcholine (R01321, EC 2.7.8.2). Catalysed by diacylglycerol cholinephosphotransferase: 121548946, 121543526; choline/ethanolamine phosphotransferase: 121538262, 121578120, 121575416, 121545965.

Phosphatidylcholine (PC) biosynthesis, PE => PC (module M00091, complete in this genome)
(1) Phosphatidylethanolamine => Phosphatidyl-N-methylethanolamine. S-Adenosyl-L-methionine + Phosphatidylethanolamine <=> S-Adenosyl-L-homocysteine + Phosphatidyl-N-methylethanolamine (R02056, EC 2.1.1.17). Catalysed by phosphatidylethanolamine/phosphatidyl-N-methylethanolamine N-methyltransferase: pemt (121551916).
(2) Phosphatidyl-N-methylethanolamine => Phosphatidyl-N-dimethylethanolamine. S-Adenosyl-L-methionine + Phosphatidyl-N-methylethanolamine <=> S-Adenosyl-L-homocysteine + Phosphatidyl-N-dimethylethanolamine (R03424, EC 2.1.1.71). Catalysed by phosphatidylethanolamine/phosphatidyl-N-methylethanolamine N-methyltransferase: pemt.
(3) Phosphatidyl-N-dimethylethanolamine => Phosphatidylcholine. S-Adenosyl-L-methionine + Phosphatidyl-N-dimethylethanolamine <=> S-Adenosyl-L-homocysteine + Phosphatidylcholine (R01320, EC 2.1.1.71). Catalysed by phosphatidylethanolamine/phosphatidyl-N-methylethanolamine N-methyltransferase: pemt.

Phosphatidylethanolamine (PE) biosynthesis, ethanolamine => PE (module M00092, complete in this genome)
(1) Ethanolamine => Ethanolamine phosphate. ATP + Ethanolamine <=> ADP + Ethanolamine phosphate (R01468, EC 2.7.1.82). Catalysed by ethanolamine kinase: zgc:113516 (121532071), 121575699, 121543629, 121577681, 121575325; choline/ethanolamine kinase: chka, 121531979, 121576359, 121576634.
(2) Ethanolamine phosphate => CDP-ethanolamine. CTP + Ethanolamine phosphate <=> Diphosphate + CDP-ethanolamine (R02038, EC 2.7.7.14). Catalysed by ethanolamine-phosphate cytidylyltransferase: 121568721, 121534301, 121551222.
(3) CDP-ethanolamine => Phosphatidylethanolamine. CDP-ethanolamine + 1,2-Diacyl-sn-glycerol <=> CMP + Phosphatidylethanolamine (R02057, EC 2.7.8.1). Catalysed by ethanolaminephosphotransferase: 121552372; choline/ethanolamine phosphotransferase: 121538262, 121578120, 121575416, 121545965.

Phosphatidylethanolamine (PE) biosynthesis, PA => PS => PE (module M00093, partly present)
(1) Phosphatidate => CDP-diacylglycerol. CTP + Phosphatidate <=> Diphosphate + CDP-diacylglycerol (R01799, EC 2.7.7.41). Catalysed by phosphatidate cytidylyltransferase: 121584482, 121530693, 121587263, 121585027.
(2) CDP-diacylglycerol => Phosphatidylserine. Reaction R01800. No gene is listed for this step.
(3) Phosphatidylserine => Phosphatidylethanolamine. Phosphatidylserine <=> Phosphatidylethanolamine + CO2 (R02055, EC 4.1.1.65). Catalysed by phosphatidylserine decarboxylase: 121582628, pisd (121541575).

Further reactions
- Choline => Acetylcholine. Acetyl-CoA + Choline <=> CoA + Acetylcholine (R01023, EC 2.3.1.6). Catalysed by choline O-acetyltransferase: 121547759, 121576447.
- Acetylcholine => Choline. Acetylcholine + H2O <=> Choline + Acetate (R01026, EC 3.1.1.7). Catalysed by acetylcholinesterase: 121554679, ache (121571290), 121543367, 121548173.
- Choline phosphate => Choline. Choline phosphate + H2O <=> Choline + Orthophosphate (R06871, EC 3.1.3.75). Catalysed by phosphoethanolamine/phosphocholine phosphatase: 121569510, 121569613, 123486289.
- Phosphatidylcholine => Phosphatidate. Phosphatidylcholine + H2O <=> Phosphatidate + Choline (R01310, EC 3.1.4.4). Catalysed by phospholipase D1/2: 121579832, 121573633, 121549792, si:ch211-168k14.2 (121536413), pld1a (121587431); phospholipase D3/4: 121538793, 121562616, 121568259, 121544379.
- Phosphatidate => 1,2-Diacyl-sn-glycerol. Phosphatidate + H2O <=> 1,2-Diacyl-sn-glycerol + Orthophosphate (R02239, EC 3.1.3.4). Catalysed by phospholipid phosphatase: 121585099, 121582835, 121581873, 121581077, plpp1a (121573493), 121540339, 121533331, 121560181, 121533506, 121551315, 121535566, 121568857, plpp3 (121539811), 121533224; phosphatidate phosphatase LPIN: 121539382, 121550018, 121575528, zgc:123305 (121551560), 121545065, lpin2 (121569884); diacylglycerol diphosphate phosphatase / phosphatidate phosphatase: 121584966, 123489662, 121577772, 121530620, 121553304.
- 1,2-Diacyl-sn-glycerol => Phosphatidate. ATP + 1,2-Diacyl-sn-glycerol <=> ADP + Phosphatidate (R02240, EC 2.7.1.107). Catalysed by diacylglycerol kinase (ATP): 121546233, 121546669, 121555146, dgkzb (121532098), 121532409, 121561928, dgke (121563265), 121575124, 121567283, 121543670, 121536485, dgkg (121537033), 121545718, dgkh (121554851), si:dkey-172j4.3 (121571261), 121562493, 121561504, 123487303, 121538033, 121554225, 121559957.
- Phosphatidylcholine => 1-Acyl-sn-glycero-3-phosphocholine. Phosphatidylcholine + H2O <=> 1-Acyl-sn-glycero-3-phosphocholine + Fatty acid (R01315, EC 3.1.1.4). Catalysed by secretory phospholipase A2: 121584752, 121584753, 121584869, 121580790, 121548058, 121574215, 121533998, 121541739, 121565827, 121550671, 121550731, 121551246, 121567947, 121577460, 123485904, 123483254, 121581204, 121584860; phospholipase B1, membrane-associated: 121548588, si:dkey-177p2.18 (121552432), 121552732; cytosolic phospholipase A2: pla2g4aa (121581478), 121540418, pla2g4ab (121534072), pla2g4f.1 (121553727), 121583283; calcium-independent phospholipase A2: pla2g6 (121576342); HRAS-like suppressor 3: plaat1l (121538746), 121540146, 121533423, 121542226.
- 1-Acyl-sn-glycero-3-phosphocholine => Phosphatidylcholine. Acyl-CoA + 1-Acyl-sn-glycero-3-phosphocholine <=> CoA + Phosphatidylcholine (R01318, EC 2.3.1.23). Catalysed by lysophosphatidylcholine acyltransferase / lyso-PAF acetyltransferase: 121571890, lpcat2 (121580375), 121559426, 121542590, 121586585; lysophospholipid acyltransferase: lpcat4 (121554444), 121571327; lysophospholipid acyltransferase 5: lpcat3 (121562191).
- Phosphatidylcholine => 2-Acyl-sn-glycero-3-phosphocholine. Phosphatidylcholine + H2O <=> 2-Acyl-sn-glycero-3-phosphocholine + Fatty acid (R01316, EC 3.1.1.32). Catalysed by HRAS-like suppressor 3: plaat1l, 121540146, 121533423, 121542226.
- Phosphatidylcholine => 1-Acyl-sn-glycero-3-phosphocholine. Phosphatidylcholine + Sterol <=> 1-Acyl-sn-glycero-3-phosphocholine + Steryl ester (R02114, EC 2.3.1.43). Catalysed by lecithin-cholesterol acyltransferase: lcat (121531777), 121576734, 121536317.
- 1-Acyl-sn-glycero-3-phosphocholine => sn-Glycero-3-phosphocholine. 1-Acyl-sn-glycero-3-phosphocholine + H2O <=> sn-Glycero-3-phosphocholine + Fatty acid (R02746, EC 3.1.1.5). Catalysed by lysophospholipase I: 121550023, lypla1 (121569891); lysophospholipase III: 121531778, 121576733; phospholipase B1, membrane-associated: 121548588, si:dkey-177p2.18, 121552732; lysophospholipid hydrolase: 121585065, 121541606, pnpla6 (121553909).
- sn-Glycero-3-phosphocholine => sn-Glycerol 3-phosphate + Choline. sn-Glycero-3-phosphocholine + H2O <=> Choline + sn-Glycerol 3-phosphate (R01030, EC 3.1.4.2). Catalysed by glycerophosphocholine phosphodiesterase GPCPD1: 121548716, 121552493.
- sn-Glycerol 3-phosphate <=> Glycerone phosphate. sn-Glycerol 3-phosphate + NAD+ <=> Glycerone phosphate + NADH + H+ (R00842, EC 1.1.1.8). Catalysed by glycerol-3-phosphate dehydrogenase (NAD+): 121556724, 121574732, 121577946, 121537652, 121545445, 121538105, 123491961.
- Glycerone phosphate => Acylglycerone phosphate. Acyl-CoA + Glycerone phosphate <=> CoA + Acylglycerone phosphate (R01013, EC 2.3.1.42). Catalysed by glyceronephosphate O-acyltransferase: gnpat2 (121556986), gnpat (121552689).
- 1-Acyl-sn-glycerol 3-phosphate => Phosphatidate. Phosphatidate + CoA <=> 1-Acyl-sn-glycerol 3-phosphate + Acyl-CoA (R02241, EC 2.3.1.51). Catalysed by lysophosphatidate acyltransferase: 121582164, 121541478; lysocardiolipin and lysophospholipid acyltransferase: lclat1 (121539443); lysophospholipid acyltransferase 1/2: 121586058, 121552437, mboat2a (121545093), 121533296, mboat2b (121549080); lysophosphatidic acid acyltransferase / lysophosphatidylinositol acyltransferase: 121555162, 121540801, 121536728, agpat3 (121554133), 121554824; lysophosphatidiate acyltransferase: 121547145, 121575198.
- sn-Glycerol 3-phosphate <=> Glycerone phosphate. sn-Glycerol 3-phosphate + FAD <=> Glycerone phosphate + FADH2 (R00848, EC 1.1.5.3). Catalysed by glycerol-3-phosphate dehydrogenase: 121551752, gpd2 (121536054).
- sn-Glycerol 3-phosphate => 1-Acyl-sn-glycerol 3-phosphate. sn-Glycerol 3-phosphate + Acyl-CoA <=> 1-Acyl-sn-glycerol 3-phosphate + CoA (R00851, EC 2.3.1.15). Catalysed by glycerol-3-phosphate O-acyltransferase 1/2: gpat2 (121583614), gpam (121558241); glycerol-3-phosphate O-acyltransferase 3/4: gpat3 (121582202), 121584846, 121585085, 121581861, 121530897, 121573978, 121573788.
- CDP-glycerol => sn-Glycerol 3-phosphate. CDP-glycerol + H2O <=> CMP + sn-Glycerol 3-phosphate (R00855, EC 3.6.1.16). Catalysed by manganese-dependent ADP-ribose/CDP-alcohol diphosphatase: adprm (121547983).
- Phosphatidylcholine => Phosphatidylserine. Phosphatidylcholine + L-Serine <=> Phosphatidylserine + Choline (R07377). Catalysed by phosphatidylserine synthase 1: 121585409, ptdss1b (121572078), 121556909, 121542600.
- Phosphatidylserine => 2-Acyl-sn-glycero-3-phosphoserine. Phosphatidylserine + H2O <=> 2-Acyl-sn-glycero-3-phosphoserine + Fatty acid (R04034, EC 3.1.1.111, 3.1.1.32). Catalysed by phosphatidylserine sn-1 acylhydrolase: 121571685, 121536886; HRAS-like suppressor 3: plaat1l, 121540146, 121533423, 121542226.
- 2-Acyl-sn-glycero-3-phosphocholine => sn-Glycero-3-phosphocholine. 2-Acyl-sn-glycero-3-phosphocholine + H2O <=> sn-Glycero-3-phosphocholine + Fatty acid (R02747, EC 3.1.1.5). Catalysed by lysophospholipase II: 121571512, 121586396; phospholipase B1, membrane-associated: 121548588, si:dkey-177p2.18, 121552732; lysophospholipid hydrolase: 121585065, 121541606, pnpla6.
- Phosphatidylethanolamine => Phosphatidate. Phosphatidylethanolamine + H2O <=> Ethanolamine + Phosphatidate (R02051, EC 3.1.4.4). Catalysed by phospholipase D1/2: 121579832, 121573633, 121549792, si:ch211-168k14.2, pld1a; phospholipase D3/4: 121538793, 121562616, 121568259, 121544379.
- Ethanolamine phosphate => Acetaldehyde. Ethanolamine phosphate + H2O <=> Acetaldehyde + Ammonia + Orthophosphate (R00748, EC 4.2.3.2). Catalysed by ethanolamine-phosphate phospho-lyase: etnppl (121554619).
- Ethanolamine phosphate => N-Methylethanolamine phosphate. S-Adenosyl-L-methionine + Ethanolamine phosphate <=> S-Adenosyl-L-homocysteine + N-Methylethanolamine phosphate (R02037, EC 2.1.1.103). Catalysed by phosphoethanolamine N-methyltransferase: 121538507, 121587524.
- N-Methylethanolamine phosphate => Phosphodimethylethanolamine. S-Adenosyl-L-methionine + N-Methylethanolamine phosphate <=> S-Adenosyl-L-homocysteine + Phosphodimethylethanolamine (R06868, EC 2.1.1.103). Catalysed by phosphoethanolamine N-methyltransferase: 121538507, 121587524.
- Phosphodimethylethanolamine => Choline phosphate. S-Adenosyl-L-methionine + Phosphodimethylethanolamine <=> S-Adenosyl-L-homocysteine + Choline phosphate (R06869, EC 2.1.1.103). Catalysed by phosphoethanolamine N-methyltransferase: 121538507, 121587524.
- Ethanolamine phosphate => Ethanolamine. Ethanolamine phosphate + H2O <=> Ethanolamine + Orthophosphate (R06870, EC 3.1.3.75). Catalysed by phosphoethanolamine/phosphocholine phosphatase: 121569510, 121569613, 123486289.
- Phosphatidylethanolamine => 1-Acyl-sn-glycero-3-phosphoethanolamine. Phosphatidylethanolamine + H2O <=> 1-Acyl-sn-glycero-3-phosphoethanolamine + Fatty acid (R02053, EC 3.1.1.4). Catalysed by secretory phospholipase A2: 121584752, 121584753, 121584869, 121580790, 121548058, 121574215, 121533998, 121541739, 121565827, 121550671, 121550731, 121551246, 121567947, 121577460, 123485904, 123483254, 121581204, 121584860; phospholipase B1, membrane-associated: 121548588, si:dkey-177p2.18, 121552732; cytosolic phospholipase A2: pla2g4aa, 121540418, pla2g4ab, pla2g4f.1, 121583283; calcium-independent phospholipase A2: pla2g6; HRAS-like suppressor 3: plaat1l, 121540146, 121533423, 121542226.
- 1-Acyl-sn-glycero-3-phosphoethanolamine => sn-Glycero-3-phosphoethanolamine. 1-Acyl-sn-glycero-3-phosphoethanolamine + H2O <=> Fatty acid + sn-Glycero-3-phosphoethanolamine (R03416, EC 3.1.1.5). Catalysed by lysophospholipase I: 121550023, lypla1; phospholipase B1, membrane-associated: 121548588, si:dkey-177p2.18, 121552732; lysophospholipid hydrolase: 121585065, 121541606, pnpla6.
- sn-Glycero-3-phosphoethanolamine => Ethanolamine + sn-Glycerol 3-phosphate. sn-Glycero-3-phosphoethanolamine + H2O <=> Ethanolamine + sn-Glycerol 3-phosphate (R01470, EC 3.1.4.2). Catalysed by glycerophosphocholine phosphodiesterase GPCPD1: 121548716, 121552493.
- 1-Acyl-sn-glycero-3-phosphoethanolamine => Phosphatidylethanolamine. Phosphatidylethanolamine + CoA <=> 1-Acyl-sn-glycero-3-phosphoethanolamine + Acyl-CoA (R04480, EC 2.3.1.23). Catalysed by lysophospholipid acyltransferase: lpcat4, 121571327; lysophospholipid acyltransferase 5: lpcat3; lysophospholipid acyltransferase 1/2: 121586058, 121552437, mboat2a, 121533296, mboat2b.
- Phosphatidylethanolamine => 2-Acyl-sn-glycero-3-phosphoethanolamine. Phosphatidylethanolamine + H2O <=> 2-Acyl-sn-glycero-3-phosphoethanolamine + Fatty acid (R02054, EC 3.1.1.32). Catalysed by HRAS-like suppressor 3: plaat1l, 121540146, 121533423, 121542226.
- 2-Acyl-sn-glycero-3-phosphoethanolamine => sn-Glycero-3-phosphoethanolamine. 2-Acyl-sn-glycero-3-phosphoethanolamine + H2O <=> Fatty acid + sn-Glycero-3-phosphoethanolamine (R03417, EC 3.1.1.5). Catalysed by lysophospholipase II: 121571512, 121586396; phospholipase B1, membrane-associated: 121548588, si:dkey-177p2.18, 121552732; lysophospholipid hydrolase: 121585065, 121541606, pnpla6.
- Phosphatidylethanolamine => Phosphatidylserine. Phosphatidylethanolamine + L-Serine <=> Phosphatidylserine + Ethanolamine (R07376, EC 2.7.8.29). Catalysed by phosphatidylserine synthase 2: ptdss2 (121532009).
- CDP-diacylglycerol => Phosphatidylglycerophosphate. CDP-diacylglycerol + sn-Glycerol 3-phosphate <=> CMP + Phosphatidylglycerophosphate (R01801, EC 2.7.8.5). Catalysed by CDP-diacylglycerol---glycerol-3-phosphate 3-phosphatidyltransferase: 121547704, 121575420.
- CDP-diacylglycerol + Phosphatidylglycerol => Cardiolipin. Phosphatidylglycerol + CDP-diacylglycerol <=> Cardiolipin + CMP (R02030, EC 2.7.8.41). Catalysed by cardiolipin synthase (CMP-forming): 121559872, crls1 (121544814).
- Monolysocardiolipin => Cardiolipin. Acyl-CoA + Monolysocardiolipin <=> CoA + Cardiolipin (R09037, EC 2.3.1.-). Catalysed by monolysocardiolipin acyltransferase: tafazzin (121587318); lysocardiolipin and lysophospholipid acyltransferase: lclat1.
- CDP-diacylglycerol => 1-Phosphatidyl-D-myo-inositol. CDP-diacylglycerol + myo-Inositol <=> CMP + 1-Phosphatidyl-D-myo-inositol (R01802, EC 2.7.8.11). Catalysed by CDP-diacylglycerol--inositol 3-phosphatidyltransferase: 121550356, 121569780.
- 1-Acylglycerophosphoinositol => 1-Phosphatidyl-D-myo-inositol. Acyl-CoA + 1-Acylglycerophosphoinositol <=> CoA + 1-Phosphatidyl-D-myo-inositol (R09034, EC 2.3.1.-). Catalysed by lysocardiolipin and lysophospholipid acyltransferase: lclat1; lysophospholipid acyltransferase 7: mboat7 (121542905); lysophosphatidic acid acyltransferase / lysophosphatidylinositol acyltransferase: 121555162, 121540801, 121536728, agpat3, 121554824.
- 1-Acyl-sn-glycero-3-phosphoserine => Phosphatidylserine. Acyl-CoA + 1-Acyl-sn-glycero-3-phosphoserine <=> CoA + Phosphatidylserine (R09035, EC 2.3.1.-). Catalysed by lysophospholipid acyltransferase: lpcat4, 121571327; lysophospholipid acyltransferase 5: lpcat3; lysophospholipid acyltransferase 1/2: 121586058, 121552437, mboat2a, 121533296, mboat2b.
- 1-Acyl-sn-glycero-3-phosphoglycerol => Phosphatidylglycerol. Acyl-CoA + 1-Acyl-sn-glycero-3-phosphoglycerol <=> CoA + Phosphatidylglycerol (R09036, EC 2.3.1.-). Catalysed by lysophosphatidylcholine acyltransferase / lyso-PAF acetyltransferase: 121571890, lpcat2, 121559426, 121542590, 121586585; lysophospholipid acyltransferase: lpcat4, 121571327; lysocardiolipin and lysophospholipid acyltransferase: lclat1; lysophosphatidylglycerol acyltransferase 1: 121549099, lpgat1 (121552065).

Compounds on the reference map, across all species
Acyl-CoA; L-Serine; Acetaldehyde; sn-Glycerol 3-phosphate; Glycerone phosphate; Choline; Phosphatidylcholine; Ethanolamine; CDP-diacylglycerol; CDP-choline; Phosphatidylglycerol; Ethanolamine phosphate; Phosphatidylethanolamine; Phosphatidate; CDP-glycerol; CDP-ethanolamine; Choline phosphate; sn-Glycerol 1-phosphate; 1,2-Diacyl-sn-glycerol; sn-Glycero-3-phosphocholine; 1-Acyl-sn-glycerol 3-phosphate; 1-Phosphatidyl-D-myo-inositol; N-Methylethanolamine phosphate; sn-Glycero-3-phosphoethanolamine; Phosphatidyl-N-methylethanolamine; Acetylcholine; Phosphatidylserine; Acylglycerone phosphate; 1-Acylglycerophosphoinositol; L-Serine-phosphoethanolamine; Phosphatidylglycerophosphate; 2-Acyl-sn-glycerol 3-phosphate; 1-Acyl-sn-glycero-3-phosphocholine; 2-Acyl-sn-glycero-3-phosphocholine; Phosphatidyl-N-dimethylethanolamine; 1-Acyl-sn-glycero-3-phosphoethanolamine; 3-(O-Geranylgeranyl)-sn-glycerol 1-phosphate; 2,3-Bis-(O-geranylgeranyl)-sn-glycerol 1-phosphate; 2-Acyl-sn-glycero-3-phosphoethanolamine; 2-Acyl-sn-glycero-3-phosphoserine; Aminoacyl-phosphatidylglycerol; Cardiolipin; Triethanolamine; Diethanolamine; Phosphodimethylethanolamine; CDP-2,3-bis-(O-geranylgeranyl)-sn-glycerol; 1-Acyl-sn-glycero-3-phosphoserine; 1-Acyl-sn-glycero-3-phosphoglycerol; Monolysocardiolipin; Diacylglycerylhomoserine; Diacylglyceryl-N,N,N-trimethylhomoserine; 2,3-Bis-(O-geranylgeranyl)-sn-glycero-1-phospho-L-serine; 2,3-Bis-(O-phytanyl)-sn-glycerol 1-phosphate; Heptaprenylglyceryl phosphate; Heptaprenylglycerol; Diacetylheptaprenylglycerol

Modules complete in this genome
- Phosphatidylcholine (PC) biosynthesis, choline => PC (M00090)
- Phosphatidylcholine (PC) biosynthesis, PE => PC (M00091)
- Phosphatidylethanolamine (PE) biosynthesis, ethanolamine => PE (M00092)

Related pathways
- Glycolysis / Gluconeogenesis; Glycine, serine and threonine metabolism; Glycerolipid metabolism; Inositol phosphate metabolism; Glycosylphosphatidylinositol (GPI)-anchor biosynthesis; Ether lipid metabolism; Pyruvate metabolism
